Glycolysis in Rhizorhabdus dicambivorans

Class: Carbohydrate degradation. Proteins placed by automatic annotation (unreviewed entries).

Sub-pathway: D-glyceraldehyde 3-phosphate and glycerone phosphate from D-glucose
Step 2 of 4: glucose-6-phosphate isomerase (EC 5.3.1.9). Genes: pgi (COO09_15395, A0A2A4FUW6)
  alpha-D-glucose 6-phosphate = beta-D-fructose 6-phosphate [RHEA:11816]

Sub-pathway: D-glyceraldehyde 3-phosphate from glycerone phosphate
Step 1 of 1: triose-phosphate isomerase (EC 5.3.1.1). Genes: tpiA (COO09_10965, A0A2A4FWM9)
  D-glyceraldehyde 3-phosphate = dihydroxyacetone phosphate [RHEA:18585]

Sub-pathway: pyruvate from D-glyceraldehyde 3-phosphate
Step 2 of 5: phosphoglycerate kinase (EC 2.7.2.3). Genes: pgk (COO09_05050, A0A2A4G0Y3)
  (2R)-3-phosphoglycerate + ATP = (2R)-3-phospho-glyceroyl phosphate + ADP [RHEA:14801]
Step 3 of 5: phosphoglycerate mutase (2,3-diphosphoglycerate-dependent) (EC 5.4.2.11); phosphoglycerate mutase (2,3-diphosphoglycerate-independent) (EC 5.4.2.12). Genes: gpmA (COO09_04925, A0A2A4FXX5)
  (2R)-2-phosphoglycerate = (2R)-3-phosphoglycerate [RHEA:15901]
Step 4 of 5: phosphopyruvate hydratase (EC 4.2.1.11). Genes: eno (COO09_10265, A0A2A4FXA0)
  (2R)-2-phosphoglycerate = phosphoenolpyruvate + H2O [RHEA:10164]
Step 5 of 5: pyruvate kinase (EC 2.7.1.40). Genes: pyk (COO09_15295, A0A2A4FUN3)
  pyruvate + ATP = phosphoenolpyruvate + ADP + H(+) [RHEA:18157]

Not placed at a step:
Other members. Genes: COO09_05035 (A0A2A4FZM1), COO09_05875 (A0A2A4FZY3)
